Isopentenyl diphosphate biosynthesis via mevalonate pathway in Nannocystis exedens

Class: Isoprenoid biosynthesis. Proteins placed by automatic annotation (unreviewed entries).

Other members. Genes: SAMN02745121_00438 (A0A1I1T6C9)
